Organism: Triticum turgidum
Source: MapMan bin assignment (PLAZA 5.0)

Plastidial (6):
TRITD1Bv1G123490 TRITD1Av1G128090 TRITD4Av1G005130 TRITD1Bv1G108420 TRITD1Av1G110230 TRITD4Bv1G168900

Endoplasmic reticulum (21):
TRITD1Av1G015610, TRITD1Av1G084150, TRITD1Av1G173040, TRITD1Av1G187100, TRITD1Av1G190410, TRITD1Bv1G074550, TRITD1Bv1G175760, TRITD2Av1G085490, TRITD2Bv1G091010, TRITD3Av1G204990, TRITD3Av1G263380, TRITD3Bv1G185630, TRITD3Bv1G257760, TRITD4Av1G006510, TRITD4Av1G183450, TRITD4Bv1G022320, TRITD5Av1G057910, TRITD5Bv1G051590, TRITD6Av1G007190, TRITD6Bv1G010220, TRITD6Bv1G010390

Mitochondrial lysophosphatidate (12):
TRITD3Bv1G065360, TRITD3Av1G209200, TRITD4Av1G134920, TRITD3Bv1G133930, TRITD3Av1G058320, TRITD5Av1G046190, TRITD2Bv1G051220, TRITD3Av1G151400, TRITD5Bv1G237900, TRITD5Bv1G043300, TRITD7Bv1G215700, TRITD4Bv1G064690

Diacylglycerol kinase (17):
TRITD1Av1G151290, TRITD1Bv1G140380, TRITD2Av1G280650, TRITD2Bv1G246180, TRITD3Av1G201770, TRITD3Bv1G178550, TRITD5Av1G039800, TRITD5Av1G066050, TRITD5Bv1G037050, TRITD5Bv1G058150, TRITD6Av1G206870, TRITD6Bv1G203400, TRITD6Bv1G218450, TRITD7Av1G148100, TRITD7Av1G210410, TRITD7Bv1G101530, TRITD7Bv1G162760

MapMan bin: Lipid metabolism > glycerolipid biosynthesis > phosphatidate
Identifier: 5.2.1
Parent bin: Lipid metabolism > glycerolipid biosynthesis
Child terms with annotated genes: Lipid metabolism > glycerolipid biosynthesis > phosphatidate > plastidial phosphatidate biosynthesis (6); Lipid metabolism > glycerolipid biosynthesis > phosphatidate > endoplasmic reticulum phosphatidate biosynthesis (21); Lipid metabolism > glycerolipid biosynthesis > phosphatidate > mitochondrial lysophosphatidate biosynthesis (12); Lipid metabolism > glycerolipid biosynthesis > phosphatidate > diacylglycerol kinase (17)
